Vancomycin resistance - Labilithrix luteola
KEGG pathway llu01502
Organism: Labilithrix luteola (Prokaryotes > Bacteria > Myxococcota > Labilithrix)
The steps and any description are KEGG's general ones. This genome's genes are matched to them by orthology.
Only part of this genome's gene assignments is listed here.
Class: Human Diseases > Drug resistance: antimicrobial

Vancomycin (VCM) is a glycopeptide antibiotic agent that inhibits the synthesis of peptidolgycan in the production of bacterial cell walls. It is active in most Gram-positive bacteria and acts by binding to the D-Ala-D-Ala C-terminus of pentapeptide, thus blocking the addition of subunits to the peptidoglycan backbone. The resistance to VCM was first described among enterococci in the late 1980s in Europe. Subsequently, vancomycin-resistant enteococci (VRE) have been observed in many countries. The genes encoding resistance are carried on plasmids that can tranfer themselves from cell to cell and on tranponsons that can jump from plamids to the chromosome. Up to now, at least six resistance operon types are characterized, namely VanA, VanB, VanC, VanD, VanE and VanG. The VanA and VanB operons are detected on plasmids or in the chromosome, whereas the rest are found in the chromosome. In addition, Streptomyces, which is non-pathogenic, non-glycopeptide-producing actinomycete, also shows high-level resistance to VCM. In Streptomyces, novel genes (vanK and vanJ) are characterized with no counterparts found in the resistance clusters of pathogenic bacteria. The expression of vancomycin resistance pathway is induced by the VanS-VanR two component system, and D-Ala-D-Lac or D-Ala-D-Ser dipsipeptides are formed in place of D-Ala-D-Ala dipeptide. Thus, VCM cannot bind to pentadepsipeptide[D-Lac] or pentadepsipeptide[D-Ser]. The D-Ala-D-Lac variation shows high levels of resistance to VCM, especially in VanA type, wheras the D-Ala-D-Ser variation shows low levels of resistance. The modified pepidoglycan can interact with cross-linking enzymes (PBPs), thus cell wall is successfully formed.

## Interactions and regulation (reference wiring, genes placed by orthology)
Vancomycin is linked to AKJ09_02402 [vanSAc] (relation type not given).
AKJ09_02402 [vanSAc] activates AKJ09_02403 [vanRAc] by phosphorylation.
AKJ09_02403 [vanRAc] induces expression of AKJ09_02404 [vanY]/AKJ09_02610 [vanY].

## Genes
AKJ09_04692: Phospho-N-acetylmuramoyl-pentapeptide-transferase [K01000; EC 2.7.8.13]
AKJ09_06421: Alanine racemase [K01775; EC 5.1.1.1]
AKJ09_04857: D-alanine--D-alanine ligase [K01921; EC 6.3.2.4]
AKJ09_08807: D-alanine--D-alanine ligase [K01921; EC 6.3.2.4]
AKJ09_04691: UDP-N-acetylmuramoylalanyl-D-glutamyl-2,6-diaminopimelate--D-alanyl-D-alanine ligase [K01929; EC 6.3.2.10]
AKJ09_04695: UDP-NAM-(pentapeptide) pyrophosphoryl-undecaprenol NAG transferase [K02563; EC 2.4.1.227]
AKJ09_02404: D-alanyl-D-alanine carboxypeptidase family [K07260; EC 3.4.17.14]
AKJ09_02610: D-alanyl-D-alanine carboxypeptidase [K07260; EC 3.4.17.14]
AKJ09_02402: putative two-component system sensor kinase [K18351; EC 2.7.13.3]
AKJ09_02403: Vancomycin response regulator VanR [K18352]
